A KEGG organism pathway
Organism: Enterococcus avium (Prokaryotes > Bacteria > Bacilli > Enterococcus)
Genes are placed on KEGG's reference pathway by orthology. The organism may not use every step.

Reactions:
* (R)-3-Hydroxybutanoyl-CoA => Crotonoyl-CoA. (R)-3-Hydroxybutanoyl-CoA <=> Crotonoyl-CoA + H2O (R03027, EC 4.2.1.55). Catalysed by 3-hydroxybutyryl-CoA dehydratase: EH197_16060.
* 2-Phosphoglycolate => Glycolate. 2-Phosphoglycolate + H2O <=> Glycolate + Orthophosphate (R01334, EC 3.1.3.18). Catalysed by phosphoglycolate phosphatase: EH197_10195.
* Glycine => L-Serine. 5,10-Methylenetetrahydrofolate + Glycine + H2O <=> Tetrahydrofolate + L-Serine (R00945, EC 2.1.2.1). Catalysed by glycine hydroxymethyltransferase: EH197_19490.
* Hydroxypyruvate => D-Glycerate. D-Glycerate + NAD+ <=> Hydroxypyruvate + NADH + H+ (R01388, EC 1.1.1.29). Catalysed by glycerate dehydrogenase: EH197_11805.
* Glycine => Ammonia. Glycine + Tetrahydrofolate + NAD+ <=> 5,10-Methylenetetrahydrofolate + Ammonia + CO2 + NADH + H+ (R01221, EC 1.4.1.27). Catalysed by dihydrolipoyl dehydrogenase: lpdA (EH197_00985), lpdA (EH197_15830); glycine cleavage system H protein: EH197_19455.
* Acetyl-CoA + Oxaloacetate <=> Citrate. Citrate + CoA <=> Acetyl-CoA + H2O + Oxaloacetate (R00351, EC 2.3.3.1, 2.3.3.5). Catalysed by citrate synthase: EH197_17175.
* Citrate <=> cis-Aconitate. Citrate <=> cis-Aconitate + H2O (R01325, EC 4.2.1.3). Catalysed by aconitate hydratase: acnA (EH197_17180).
* cis-Aconitate <=> Isocitrate. Isocitrate <=> cis-Aconitate + H2O (R01900, EC 4.2.1.3). Catalysed by aconitate hydratase: acnA.
* Glycolate <=> Glyoxylate. Glycolate + NAD+ <=> Glyoxylate + NADH + H+ (R00717, EC 1.1.1.29). Catalysed by glycerate dehydrogenase: EH197_11805.
* L-Glutamate => L-Glutamine. ATP + L-Glutamate + Ammonia <=> ADP + Orthophosphate + L-Glutamine (R00253, EC 6.3.1.2). Catalysed by glutamine synthetase: glnA (EH197_12940).
* D-Glycerate => 2-Phospho-D-glycerate. D-Glycerate + ATP <=> 2-Phospho-D-glycerate + ADP (R08572, EC 2.7.1.165). Catalysed by glycerate 2-kinase: EH197_09040, EH197_11200.
* 4-Hydroxy-2-oxoglutarate <=> Pyruvate + Glyoxylate (R00470, EC 4.1.3.42). Catalysed by 2-dehydro-3-deoxyphosphogluconate aldolase / (4S)-4-hydroxy-2-oxoglutarate aldolase: eda (EH197_02320), eda (EH197_12605), eda (EH197_12820), eda (EH197_13465), eda (EH197_17120), EH197_22815.
* Ethylene glycol <=> Glycolaldehyde. Ethylene glycol + NAD+ <=> Glycolaldehyde + NADH + H+ (R01781, EC 1.1.1.77). Catalysed by lactaldehyde reductase: EH197_03275, EH197_05400, EH197_21870.

This pathway is Glyoxylate and dicarboxylate metabolism - Enterococcus avium.
KEGG pathway eav00630
Class: Metabolism > Carbohydrate metabolism
